Folate transport and metabolism - Drosophila pseudoobscura
KEGG pathway dpo04981
Organism: Drosophila pseudoobscura (Eukaryotes > Animals > Insects > Diptera)
Genes are placed on KEGG's reference pathway by orthology. The organism may not use every step.
Class: Organismal Systems > Digestive system

Genes
* 4800337: proton-coupled folate transporter [K14613]
* 4805177: proton-coupled folate transporter [K14613]
* 4805178: proton-coupled folate transporter [K14613]
* 5495504: proton-coupled folate transporter [K14613]
* Mthfs (4803954): 5-formyltetrahydrofolate cyclo-ligase [K01934; EC 6.3.3.2]
* pug (4803236): C-1-tetrahydrofolate synthase, cytoplasmic isoform X1 [K00288; EC 1.5.1.5, 3.5.4.9, 6.3.4.3]
* MRP (4816493): multidrug resistance-associated protein 1 isoform X10 [K05665; EC 7.6.2.3]
